Pathway: Homologous recombination - Pediococcus claussenii
KEGG pathway pce03440
Organism: Pediococcus claussenii (Prokaryotes > Bacteria > Bacilli > Pediococcus)
Genes are placed on KEGG's reference pathway by orthology. The organism may not use every step.
Class: Genetic Information Processing > Replication and repair

Homologous recombination (HR) is essential for the accurate repair of DNA double-strand breaks (DSBs), potentially lethal lesions. HR takes place in the late S-G2 phase of the cell cycle and involves the generation of a single-stranded region of DNA, followed by strand invasion, formation of a Holliday junction, DNA synthesis using the intact strand as a template, branch migration and resolution. It is investigated that RecA/Rad51 family proteins play a central role. The breast cancer susceptibility protein Brca2 and the RecQ helicase BLM (Bloom syndrome mutated) are tumor suppressors that maintain genome integrity, at least in part, through HR.

Genes:
* recJ (PECL_865): single-stranded-DNA-specific exonuclease RecJ [K07462; EC 3.1.-.-]
* ssb (PECL_9): single-stranded DNA-binding protein ssb [K03111]
* recF (PECL_5): DNA replication and repair RecF family protein [K03629]
* recO (PECL_948): DNA repair protein RecO [K03584]
* recR (PECL_498): recombination protein RecR [K06187]
* recA (PECL_710): protein RecA [K03553]
* polA (PECL_1142): DNA polymerase I [K02335; EC 2.7.7.7]
* ruvA (PECL_714): holliday junction DNA helicase RuvA [K03550]
* ruvB (PECL_715): holliday junction DNA helicase RuvB [K03551; EC 5.6.2.4]
* recG (PECL_1041): ATP-dependent DNA helicase RecG [K03655; EC 5.6.2.4]
* PECL_823: viral (Super1) RNA helicase family protein [K03581; EC 3.1.11.5]
* dnaE (PECL_891): DNA polymerase III, alpha subunit [K02337; EC 2.7.7.7]
* polC (PECL_985): DNA polymerase III, alpha subunit, Gram-positive type [K03763; EC 2.7.7.7]
* dnaN (PECL_3): DNA polymerase III, beta subunit [K02338; EC 2.7.7.7]
* dnaX (PECL_496): DNA polymerase III, subunit gamma and tau [K02343; EC 2.7.7.7]
* holA (PECL_846): DNA polymerase III, delta subunit [K02340; EC 2.7.7.7]
* holB (PECL_501): DNA polymerase III, delta' subunit [K02341; EC 2.7.7.7]
* PECL_567: exonuclease, DNA polymerase III, epsilon subunit family protein [K02342; EC 2.7.7.7]
* priA (PECL_1052): primosomal protein N' [K04066; EC 5.6.2.4]
